Organism: Methylomonas lenta. Proteins placed by automatic annotation (unreviewed entries).

Other members. Genes: A1359_11455 (A0A177N8C6)

Pathway: nitrate reduction (assimilation) (nitrogen metabolism) in Methylomonas lenta.
